Protein lipoylation via endogenous pathway in Leptospira bandrabouensis

Class: Protein modification. Proteins placed by automatic annotation (unreviewed entries).

Sub-pathway: protein N(6)-(lipoyl)lysine from octanoyl-[acyl-carrier-protein]
Step 1 of 2: lipoyl(octanoyl) transferase (EC 2.3.1.181). Genes: lipB (EHR08_10040, A0A6H3NUU5)
  octanoyl-[ACP] + L-lysyl-[protein] = N(6)-octanoyl-L-lysyl-[protein] + holo-[ACP] + H(+) [RHEA:17665]
Step 2 of 2: lipoyl synthase (EC 2.8.1.8). Genes: lipA (EHR08_15620, A0A6H3NN58)
  [[Fe-S] cluster scaffold protein carrying a second [4Fe-4S](2+) cluster] + N(6)-octanoyl-L-lysyl-[protein] + 2 oxidized [2Fe-2S]-[ferredoxin] + 2 S-adenosyl-L-methionine + 4 H(+) = [[Fe-S] cluster scaffold protein] + N(6)-[(R)-dihydrolipoyl]-L-lysyl-[protein] + 4 Fe(3+) + 2 hydrogen sulfide + 2 5'-deoxyadenosine + 2 L-methionine + 2 reduced [2Fe-2S]-[ferredoxin] [RHEA:16585]
